Beta-ketoadipate pathway in Ectopseudomonas guguanensis

Class: Aromatic compound metabolism. Proteins placed by automatic annotation (unreviewed entries).

Sub-pathway: acetyl-CoA and succinyl-CoA from 3-oxoadipate
Step 1 of 2: 3-oxoadipate CoA-transferase (EC 2.8.3.6). Genes: SAMN05216213_112106 (A0A1H0XC48), SAMN05216213_112107 (A0A1H0XC64), SAMN05216213_115158 (A0A1H0XGP1), SAMN05216213_115159 (A0A1H0XH92), SAMN05216213_11868 (A0A1H0XHM3)
  3-oxoadipate + succinyl-CoA = 3-oxoadipyl-CoA + succinate [RHEA:12048]
